Pathway: Carbon fixation pathways in prokaryotes - Ferrovum myxofaciens
KEGG pathway fmy00720
Organism: Ferrovum myxofaciens (Prokaryotes > Bacteria > Betaproteobacteria > Ferrovum)
Genes are placed on KEGG's reference pathway by orthology. The organism may not use every step.
Class: Metabolism > Energy metabolism

Phosphate acetyltransferase-acetate kinase pathway, acetyl-CoA => acetate (module M00579, complete in this genome):
1. Acetyl-CoA <=> Acetyl phosphate. Acetyl-CoA + Orthophosphate <=> CoA + Acetyl phosphate (R00230, EC 2.3.1.8). Catalysed by phosphate acetyltransferase: HO273_03115.
2. Acetyl phosphate <=> Acetate. ATP + Acetate <=> ADP + Acetyl phosphate (R00315, EC 2.7.2.1). Catalysed by acetate kinase: HO273_03465.

Reductive citrate cycle (Arnon-Buchanan cycle) (module M00173, partly present):
1. Acetyl-CoA => Pyruvate. 2 Reduced ferredoxin + Acetyl-CoA + CO2 + 2 H+ <=> 2 Oxidized ferredoxin + Pyruvate + CoA (R01196, EC 1.2.7.1). Catalysed by pyruvate ferredoxin oxidoreductase alpha subunit: HO273_03075; pyruvate ferredoxin oxidoreductase beta subunit: HO273_03070; pyruvate ferredoxin oxidoreductase gamma subunit: HO273_03080.
2. Pyruvate => Phosphoenolpyruvate. ATP + Pyruvate + H2O <=> AMP + Phosphoenolpyruvate + Orthophosphate (R00199, EC 2.7.9.2). Catalysed by pyruvate, water dikinase: HO273_00170.
3. Phosphoenolpyruvate => Oxaloacetate. Orthophosphate + Oxaloacetate <=> H2O + Phosphoenolpyruvate + CO2 (R00345, EC 4.1.1.31). Catalysed by phosphoenolpyruvate carboxylase: ppc (HO273_08185).
4. Oxaloacetate => (S)-Malate. (S)-Malate + NAD+ <=> Oxaloacetate + NADH + H+ (R00342, EC 1.1.1.37). Catalysed by malate dehydrogenase: HO273_02575.
5. (S)-Malate <=> Fumarate. (S)-Malate <=> Fumarate + H2O (R01082, EC 4.2.1.2). Catalysed by fumarate hydratase, class I: HO273_10320.
6. Fumarate <=> Succinate. Quinone + Succinate <=> Hydroquinone + Fumarate (R02164, EC 1.3.5.1). Catalysed by succinate dehydrogenase flavoprotein subunit: HO273_02555; succinate dehydrogenase iron-sulfur subunit: HO273_02550; succinate dehydrogenase cytochrome b subunit: sdhC (HO273_02565); succinate dehydrogenase membrane anchor subunit: sdhD (HO273_02560).
7. Succinate => Succinyl-CoA. ATP + Succinate + CoA <=> ADP + Orthophosphate + Succinyl-CoA (R00405, EC 6.2.1.5). Catalysed by succinyl-CoA synthetase alpha subunit: sucD (HO273_09335); succinyl-CoA synthetase beta subunit: sucC (HO273_09330).
8. Succinyl-CoA => 2-Oxoglutarate. Reaction R01197. No gene is listed for this step.
9. 2-Oxoglutarate => Isocitrate. Isocitrate + NADP+ <=> 2-Oxoglutarate + CO2 + NADPH + H+ (R00267, EC 1.1.1.42). Catalysed by isocitrate dehydrogenase: icd (HO273_06035).
10. Isocitrate => cis-Aconitate. Isocitrate <=> cis-Aconitate + H2O (R01900, EC 4.2.1.3). Catalysed by aconitate hydratase: acnA (HO273_02570).
11. cis-Aconitate => Citrate. Citrate <=> cis-Aconitate + H2O (R01325, EC 4.2.1.3). Catalysed by aconitate hydratase: acnA.
12. Citrate => (3S)-Citryl-CoA. Reaction R01322. No gene is listed for this step.
13. (3S)-Citryl-CoA => Oxaloacetate + Acetyl-CoA. Reaction R00354. No gene is listed for this step.

Further reactions:
Acetyl-CoA => Malonyl-CoA. ATP + Acetyl-CoA + HCO3- <=> ADP + Orthophosphate + Malonyl-CoA (R00742, EC 6.4.1.2). Catalysed by acetyl-CoA carboxylase, biotin carboxylase subunit: accC (HO273_08230); acetyl-CoA carboxylase carboxyl transferase subunit alpha: HO273_04590; acetyl-CoA carboxylase carboxyl transferase subunit beta: HO273_12440; acetyl-CoA carboxylase biotin carboxyl carrier protein: HO273_08225.
L-Malyl-CoA <=> Acetyl-CoA + Glyoxylate (R00473, EC 4.1.3.24). Catalysed by malyl-CoA/(S)-citramalyl-CoA lyase: HO273_03895.
Propanoyl-CoA => L-erythro-3-Methylmalyl-CoA. Propanoyl-CoA + Glyoxylate <=> L-erythro-3-Methylmalyl-CoA (R00934, EC 4.1.3.24). Catalysed by malyl-CoA/(S)-citramalyl-CoA lyase: HO273_03895.
(3S)-Citramalyl-CoA <=> Acetyl-CoA + Pyruvate (R00237, EC 4.1.3.25). Catalysed by malyl-CoA/(S)-citramalyl-CoA lyase: HO273_03895.
10-Formyltetrahydrofolate => 5,10-Methenyltetrahydrofolate. 5,10-Methenyltetrahydrofolate + H2O <=> 10-Formyltetrahydrofolate + H+ (R01655, EC 3.5.4.9). Catalysed by methenyltetrahydrofolate cyclohydrolase: HO273_02490.
5,10-Methylenetetrahydrofolate => 5-Methyltetrahydrofolate. 5-Methyltetrahydrofolate + NAD+ <=> 5,10-Methylenetetrahydrofolate + NADH + H+ (R07168, EC 1.5.1.54). Catalysed by methylenetetrahydrofolate reductase (NADH): metF (HO273_09290).
Acetate => Acetyl-CoA. ATP + Acetate + CoA <=> AMP + Diphosphate + Acetyl-CoA (R00235, EC 6.2.1.1). Catalysed by acetyl-CoA synthetase: acs (HO273_10315).

Modules complete in this genome:
Phosphate acetyltransferase-acetate kinase pathway, acetyl-CoA => acetate (M00579)
